Cell cycle

Organism: Actinidia chinensis
Source: Plant Reactome R-ACH-9640670; GO: cell cycle (GO:0007049)

Inferred computationally, by protein orthology, from the curated rice pathway; names of forms and residue numbers follow that pathway's proteins.

Parent pathway: Cellular processes
Contains the pathways:
- Mitosis

Participating genes (sub-pathways included) (85): CEY00_Acc00557, CEY00_Acc00762, CEY00_Acc01195, CEY00_Acc01340, CEY00_Acc01636, CEY00_Acc02548, CEY00_Acc02881, CEY00_Acc03152, CEY00_Acc03733, CEY00_Acc04557, CEY00_Acc04754, CEY00_Acc04871, CEY00_Acc06013, CEY00_Acc06029, CEY00_Acc06253, CEY00_Acc06479, CEY00_Acc06930, CEY00_Acc07137, CEY00_Acc07303, CEY00_Acc08028, CEY00_Acc08273, CEY00_Acc09142, CEY00_Acc10122, CEY00_Acc10304, CEY00_Acc10528, CEY00_Acc10696, CEY00_Acc11766, CEY00_Acc12032, CEY00_Acc12063, CEY00_Acc12153, CEY00_Acc12291, CEY00_Acc12302, CEY00_Acc12564, CEY00_Acc13293, CEY00_Acc13365, CEY00_Acc13371, CEY00_Acc14413, CEY00_Acc14536, CEY00_Acc14714, CEY00_Acc14827, CEY00_Acc15105, CEY00_Acc15292, CEY00_Acc15335, CEY00_Acc15707, CEY00_Acc16040, CEY00_Acc16161, CEY00_Acc16940, CEY00_Acc17819, CEY00_Acc18247, CEY00_Acc18343, CEY00_Acc18555, CEY00_Acc19240, CEY00_Acc20441, CEY00_Acc20488, CEY00_Acc22965, CEY00_Acc23775, CEY00_Acc23897, CEY00_Acc24099, CEY00_Acc24535, CEY00_Acc24719, CEY00_Acc24874, CEY00_Acc25659, CEY00_Acc25817, CEY00_Acc27114, CEY00_Acc27781, CEY00_Acc28245, CEY00_Acc28454, CEY00_Acc28627, CEY00_Acc29055, CEY00_Acc29118, CEY00_Acc29312, CEY00_Acc29476, CEY00_Acc29529, CEY00_Acc29853, CEY00_Acc29898, CEY00_Acc30027, CEY00_Acc30680, CEY00_Acc30987, CEY00_Acc31395, CEY00_Acc31986, CEY00_Acc32078, CEY00_Acc32175, CEY00_Acc32679, CEY00_Acc32681, CEY00_Acc33631